# Protein modification > glycosylation > N-linked glycosylation > dolichol-phosphate biosynthesis > cis-prenyltransferase (LEW1)

Organism: Arabidopsis thaliana
Source: MapMan bin assignment (PLAZA 5.0)

Genes assigned to this bin (1):
- LEW1 (Undecaprenyl pyrophosphate synthetase family protein)

Identifier: 18.1.1.1.3
Parent bin: Protein modification > glycosylation > N-linked glycosylation > dolichol-phosphate biosynthesis
